Organism: Propionispora hippei DSM 15287. Proteins placed by automatic annotation (unreviewed entries).

Sub-pathway: 3-deoxy-D-manno-octulosonate from D-ribulose 5-phosphate
Step 2 of 3: 3-deoxy-8-phosphooctulonate synthase (EC 2.5.1.55). Genes: kdsA (SAMN02745170_01268, A0A1M6EPQ3)
  D-arabinose 5-phosphate + phosphoenolpyruvate + H2O = 3-deoxy-alpha-D-manno-2-octulosonate-8-phosphate + phosphate [RHEA:14053]

Pathway: 3-deoxy-D-manno-octulosonate biosynthesis (carbohydrate biosynthesis) in Propionispora hippei DSM 15287.
